N-acetylmuramate degradation in Streptomyces malaysiensis

Class: Amino-sugar metabolism. Proteins placed by automatic annotation (unreviewed entries).

Member: N-acetylmuramic acid 6-phosphate etherase (EC 4.2.1.126). Genes: murQ (SMF913_14214, A0A2J7ZDB3)
  N-acetyl-D-muramate 6-phosphate + H2O = N-acetyl-D-glucosamine 6-phosphate + (R)-lactate [RHEA:26410]
